One subsystem of Gut microbiome atlas model msp_0267, a genome-scale metabolic model of unclassified Bacteroides (metagenomic species pangenome msp_0267): 7 reactions.
The model file names no subsystems; reactions are grouped by the subsystem or pathway that their identifiers have in BiGG, VMH, KEGG or MetaCyc, so a group may be only a fragment of its pathway.

- NADP + Isocitrate => NADPH + CO2 + 2-Oxoglutarate in the cytosol. Isocitrate:NADP+ oxidoreductase (decarboxylating) (EC 1.1.1.42), no gene assigned.
- NADPH + H+ + Oxidized glutathione => NADP + 2 GSH in the cytosol. glutathione:NADP+ oxidoreductase (EC 1.6.4.2, 1.8.1.7), no gene assigned.
- H2O2 + 2 GSH => 2 H2O + Oxidized glutathione in the cytosol. Glutathione:hydrogen-peroxide oxidoreductase (EC 1.11.1.9), no gene assigned.
- H2O + GSH <=> L-Glutamate + Cys-Gly in the cytosol. glutathione hydralase (periplasmic) (EC 2.3.2.2, 3.4.11.4), no gene assigned.
- H2O + Cys-Gly <=> Glycine + L-Cysteine in the cytosol. membrane alanyl aminopeptidase (EC 3.4.11.2, 3.4.11.1, 3.4.11.23, 3.4.13.3), no gene assigned.
- H2O + 2'-Deoxyribonucleoside diphosphate + Tryparedoxin disulfide => 2 H+ + Ribonucleoside diphosphate + Tryparedoxin in the cytosol. 2'-deoxyribonucleoside-diphosphate:tryparedoxin-disulfide (EC 1.17.4.1), no gene assigned.
- TSH + Ribonucleoside diphosphate => H2O + TSST + 2'-Deoxyribonucleoside diphosphate in the cytosol. 2'-deoxyribonucleoside-diphosphate:trypanothione-disulfide (EC 1.17.4.1), no gene assigned.

Subsystem: Glutathione metabolism